Organism: Saccharobesus litoralis. Proteins placed by automatic annotation (unreviewed entries).

Sub-pathway: CDP-diacylglycerol from sn-glycerol 3-phosphate
Step 1 of 3: glycerol-3-phosphate 1-O-acyltransferase (EC 2.3.1.15). Genes: plsB (C2869_20655, A0A2S0VWR1)
  sn-glycerol 3-phosphate + an acyl-CoA = a 1-acyl-sn-glycero-3-phosphate + CoA [RHEA:15325]
Step 2 of 3: 1-acylglycerol-3-phosphate O-acyltransferase (EC 2.3.1.51). Genes: C2869_02725 (A0A2S0VMI8)
  a 1-acyl-sn-glycero-3-phosphate + an acyl-CoA = a 1,2-diacyl-sn-glycero-3-phosphate + CoA [RHEA:19709]
Step 3 of 3: phosphatidate cytidylyltransferase (EC 2.7.7.41). Genes: C2869_17745 (A0A2S0VY01)
  a 1,2-diacyl-sn-glycero-3-phosphate + CTP + H(+) = a CDP-1,2-diacyl-sn-glycerol + diphosphate [RHEA:16229]

Pathway: CDP-diacylglycerol biosynthesis (phospholipid metabolism) in Saccharobesus litoralis.
